AGORA2 Varibaculum cambriense DNF00696: Starch and sucrose metabolism
Organism: Varibaculum cambriense DNF00696
9 reactions and 6 genes.

- H2O + Sucrose 6-phosphate => D-Fructose + D-Glucose 6-phosphate in the cytosol. beta-fructofuranosidase (EC 3.2.1.26), no gene assigned.
- Glycogen + phosphate => D-Glucose 1-phosphate in the cytosol. glycogen phosphorylase, encoded by Varibaculum_cambriense_DNF00696__.RAST.CDS.265.
- H2O + Maltose 6-phosphate => D-Glucose 6-phosphate + D-glucose in the cytosol. maltose-6-phosphate hydrolase (EC 3.2.1.122), no gene assigned.
- Trehalose <=> Maltose in the cytosol. maltose trehalose isomerase (EC 5.4.99.16), encoded by Varibaculum_cambriense_DNF00696__.RAST.CDS.226 or Varibaculum_cambriense_DNF00696__.RAST.CDS.225.
- Maltose + maltotriose => D-glucose + Maltotetraose in the cytosol. Amylomaltase (maltotriose) (EC 2.4.1.25), encoded by Varibaculum_cambriense_DNF00696__.RAST.CDS.489.
- Maltose + Maltotetraose => D-glucose + maltopentaose in the cytosol. Amylomaltase (maltotetraose) (EC 2.4.1.25), encoded by Varibaculum_cambriense_DNF00696__.RAST.CDS.489.
- Maltose + maltopentaose => D-glucose + Maltohexaose in the cytosol. Amylomaltase (maltopentaose) (EC 2.4.1.25), encoded by Varibaculum_cambriense_DNF00696__.RAST.CDS.489.
- Maltose + Maltohexaose => D-glucose + maltoheptaose in the cytosol. Amylomaltase (maltohexaose) (EC 2.4.1.25), encoded by Varibaculum_cambriense_DNF00696__.RAST.CDS.489.
- H2O + Maltose => 2 D-glucose in the cytosol. Alpha-Glucosidase (EC 3.2.1.20), encoded by Varibaculum_cambriense_DNF00696__.RAST.CDS.266 or Varibaculum_cambriense_DNF00696__.RAST.CDS.463.